Organism: Zoysia japonica ssp. nagirizaki
Source: MapMan bin assignment (PLAZA 5.0)

Genes assigned to this bin (1):
- Zjn_sc00018.1.g06570.1.am.mkhc

MapMan bin: Lipid metabolism > fatty acid biosynthesis > acetyl-CoA generation > malonyl-CoA decarboxylase
Identifier: 5.1.2.4
Parent bin: Lipid metabolism > fatty acid biosynthesis > acetyl-CoA generation
